Leukotriene B4 biosynthesis in Machaerirhynchus nigripectus

Class: Lipid metabolism. Proteins placed by automatic annotation (unreviewed entries).

Member: leukotriene-A4 hydrolase (EC 3.3.2.6). Genes: Lta4h (MACNIG_R06574, A0A7K6IT89)
  leukotriene A4 + H2O = leukotriene B4 [RHEA:22324]
